IMP biosynthesis via de novo pathway in Owenia fusiformis

Class: Purine metabolism. Proteins placed by automatic annotation (unreviewed entries).

Sub-pathway: 5-amino-1-(5-phospho-D-ribosyl)imidazole from N(2)-formyl-N(1)-(5-phospho-D-ribosyl)glycinamide
Step 1 of 2: phosphoribosylformylglycinamidine synthase (EC 6.3.5.3). Genes: OFUS_LOCUS18640 (A0A8J1UMN0)
  N(2)-formyl-N(1)-(5-phospho-beta-D-ribosyl)glycinamide + L-glutamine + ATP + H2O = 2-formamido-N(1)-(5-O-phospho-beta-D-ribosyl)acetamidine + L-glutamate + ADP + phosphate + H(+) [RHEA:17129]
Step 2 of 2: phosphoribosylformylglycinamidine cyclo-ligase (EC 6.3.3.1); phosphoribosylamine--glycine ligase (EC 6.3.4.13); phosphoribosylglycinamide formyltransferase 1 (EC 2.1.2.2). Genes: OFUS_LOCUS1154 (A0A8J1Y045)
  2-formamido-N(1)-(5-O-phospho-beta-D-ribosyl)acetamidine + ATP = 5-amino-1-(5-phospho-beta-D-ribosyl)imidazole + ADP + phosphate + H(+) [RHEA:23032]
  5-phospho-beta-D-ribosylamine + glycine + ATP = N(1)-(5-phospho-beta-D-ribosyl)glycinamide + ADP + phosphate + H(+) [RHEA:17453]
  N(1)-(5-phospho-beta-D-ribosyl)glycinamide + (6R)-10-formyltetrahydrofolate = N(2)-formyl-N(1)-(5-phospho-beta-D-ribosyl)glycinamide + (6S)-5,6,7,8-tetrahydrofolate + H(+) [RHEA:15053]

Sub-pathway: 5-amino-1-(5-phospho-D-ribosyl)imidazole-4-carboxamide from 5-amino-1-(5-phospho-D-ribosyl)imidazole-4-carboxylate
Step 2 of 2: adenylosuccinate lyase (EC 4.3.2.2). Genes: OFUS_LOCUS18567 (A0A8J1Y715)
  (2S)-2-[5-amino-1-(5-phospho-beta-D-ribosyl)imidazole-4-carboxamido]succinate = 5-amino-1-(5-phospho-beta-D-ribosyl)imidazole-4-carboxamide + fumarate [RHEA:23920]
  N(6)-(1,2-dicarboxyethyl)-AMP = fumarate + AMP [RHEA:16853]

Sub-pathway: IMP from 5-formamido-1-(5-phospho-D-ribosyl)imidazole-4-carboxamide
Step 1 of 1: IMP cyclohydrolase (EC 3.5.4.10); phosphoribosylaminoimidazolecarboxamide formyltransferase (EC 2.1.2.3). Genes: OFUS_LOCUS381 (A0A8J1UV56)
  IMP + H2O = 5-formamido-1-(5-phospho-D-ribosyl)imidazole-4-carboxamide [RHEA:18445]
  (6R)-10-formyltetrahydrofolate + 5-amino-1-(5-phospho-beta-D-ribosyl)imidazole-4-carboxamide = 5-formamido-1-(5-phospho-D-ribosyl)imidazole-4-carboxamide + (6S)-5,6,7,8-tetrahydrofolate [RHEA:22192]
  10-formyldihydrofolate + 5-amino-1-(5-phospho-beta-D-ribosyl)imidazole-4-carboxamide = 5-formamido-1-(5-phospho-D-ribosyl)imidazole-4-carboxamide + 7,8-dihydrofolate [RHEA:59144]

Sub-pathway: N(1)-(5-phospho-D-ribosyl)glycinamide from 5-phospho-alpha-D-ribose 1-diphosphate
Step 1 of 2: amidophosphoribosyltransferase (EC 2.4.2.14). Genes: OFUS_LOCUS5025 (A0A8J1THW3)
  5-phospho-beta-D-ribosylamine + L-glutamate + diphosphate = 5-phospho-alpha-D-ribose 1-diphosphate + L-glutamine + H2O [RHEA:14905]

Not placed at a step:
Other members. Genes: OFUS_LOCUS5026 (A0A8J1TIZ9)
